# Folate transport and metabolism - Salvelinus sp. IW2-2015 (Arctic char)
KEGG pathway salp04981
Organism: Salvelinus sp. IW2-2015 (Arctic char) (Eukaryotes > Animals > Fishes > other Teleostei)
Genes are placed on KEGG's reference pathway by orthology. The organism may not use every step.
Class: Organismal Systems > Digestive system

[Genes]
- zgc:153031 (111953026): dihydrofolate reductase [K00287; EC 1.5.1.3]
- 112068941: dihydrofolate reductase-like [K00287; EC 1.5.1.3]
- 112068944: dihydrofolate reductase-like [K00287; EC 1.5.1.3]
- mthfd1b (111968792): C-1-tetrahydrofolate synthase, cytoplasmic [K00288; EC 1.5.1.5, 3.5.4.9, 6.3.4.3]
- mthfd1a (111973247): C-1-tetrahydrofolate synthase, cytoplasmic isoform X1 [K00288; EC 1.5.1.5, 3.5.4.9, 6.3.4.3]
- 111961763: betaine--homocysteine S-methyltransferase 1 [K00544; EC 2.1.1.5]
- 111963903: betaine--homocysteine S-methyltransferase 1 [K00544; EC 2.1.1.5]
- zgc:172121 (112074173): uncharacterized protein LOC112074173 [K00547; EC 2.1.1.10]
- tyms (111953710): thymidylate synthase [K00560; EC 2.1.1.45]
- 112069557: LOW QUALITY PROTEIN: serine hydroxymethyltransferase, mitochondrial-like [K00600; EC 2.1.2.1]
- 111974859: folylpolyglutamate synthase, mitochondrial isoform X1 [K01930; EC 6.3.2.17]
- 112080621: folylpolyglutamate synthase, mitochondrial-like isoform X1 [K01930; EC 6.3.2.17]
- abcc2 (111951775): ATP-binding cassette, subfamily C (CFTR/MRP), member 2 [K05666]
- abcc3 (111967869): ATP-binding cassette, subfamily C (CFTR/MRP), member 3 [K05667]
- 111953637: multidrug resistance-associated protein 4-like [K05673]
- abcg2 (112070951): LOW QUALITY PROTEIN: ATP-binding cassette sub-family G member 2 [K05681]
- slc22a6l (111964337): MFS transporter, OCT family, solute carrier family 22 (organic anion transporter), member 6 [K08203]
- folr (112071326): folate receptor [K13649]
- 112079423: folate receptor [K13649]
- 111970828: solute carrier family 19 (folate transporter), member 1 [K14609]
- slc46a1 (111959404): MFS transporter, PCFT/HCP family, solute carrier family 46 (folate transporter), member 1 [K14613]
- zgc:174356 (111968562): MFS transporter, PCFT/HCP family, solute carrier family 46 (folate transporter), member 1 [K14613]
- 111976745: methylenetetrahydrofolate reductase [K25004; EC 1.5.1.53]
- 112068446: methylenetetrahydrofolate reductase-like [K25004; EC 1.5.1.53]
